L-asparagine biosynthesis in Hymenobacter psychrophilus

Class: Amino-acid biosynthesis. Proteins placed by automatic annotation (unreviewed entries).

Sub-pathway: L-asparagine from L-aspartate (ammonia route)
Step 1 of 1: aspartate--ammonia ligase (EC 6.3.1.1). Genes: asnA (SAMN04488069_10185, A0A1H3AXQ6)
  L-aspartate + NH4(+) + ATP = L-asparagine + AMP + diphosphate + H(+) [RHEA:11372]
